# Cell wall organisation > cutin and suberin > cuticular lipid formation > acyl-reduction pathway > wax ester synthase and diacylglycerol acyltransferase

Organism: Trochodendron aralioides
Source: MapMan bin assignment (PLAZA 5.0)

Genes assigned to this bin (2):
- TAR375G0269
- TAR375G1097

Identifier: 21.9.1.6.2
Parent bin: Cell wall organisation > cutin and suberin > cuticular lipid formation > acyl-reduction pathway
